# Coenzyme metabolism > tetrapyrrol biosynthesis > 5-aminolevulinic acid formation > glutamyl-tRNA reductase regulation

Organism: Saccharum spontaneum
Source: MapMan bin assignment (PLAZA 5.0)

Coenzyme metabolism > tetrapyrrol biosynthesis > 5-aminolevulinic acid formation > glutamyl-tRNA reductase regulation > regulatory factor (FLU) (6):
- Sspon.02G0017440-2B
- Sspon.04G0009520-2C
- Sspon.04G0009520-1A
- Sspon.04G0036300-1P
- Sspon.02G0017440-1A
- Sspon.04G0036300-1D

Coenzyme metabolism > tetrapyrrol biosynthesis > 5-aminolevulinic acid formation > glutamyl-tRNA reductase regulation > regulatory factor (GluTRBP) (4):
Sspon.06G0008350-1T Sspon.06G0008350-1A Sspon.06G0008350-3D Sspon.06G0008350-2C

Identifier: 7.12.1.3
Parent bin: Coenzyme metabolism > tetrapyrrol biosynthesis > 5-aminolevulinic acid formation
Child terms with annotated genes: Coenzyme metabolism > tetrapyrrol biosynthesis > 5-aminolevulinic acid formation > glutamyl-tRNA reductase regulation > regulatory factor (FLU) (6); Coenzyme metabolism > tetrapyrrol biosynthesis > 5-aminolevulinic acid formation > glutamyl-tRNA reductase regulation > regulatory factor (GluTRBP) (4)
